IMP biosynthesis via de novo pathway in [Haemophilus] ducreyi 35000HP

Class: Purine metabolism. Proteins placed by automatic annotation (unreviewed entries).

Sub-pathway: 5-amino-1-(5-phospho-D-ribosyl)imidazole-4-carboxylate from 5-amino-1-(5-phospho-D-ribosyl)imidazole (N5-CAIR route)
Step 2 of 2: 5-(carboxyamino)imidazole ribonucleotide mutase (EC 5.4.99.18). Genes: purE (HD_1424, Q7VLK5)
  5-carboxyamino-1-(5-phospho-D-ribosyl)imidazole + H(+) = 5-amino-1-(5-phospho-D-ribosyl)imidazole-4-carboxylate [RHEA:13193]

Sub-pathway: 5-amino-1-(5-phospho-D-ribosyl)imidazole-4-carboxamide from 5-amino-1-(5-phospho-D-ribosyl)imidazole-4-carboxylate
Step 2 of 2: adenylosuccinate lyase (EC 4.3.2.2). Genes: purB (HD_1649, Q7VL36)
  (2S)-2-[5-amino-1-(5-phospho-beta-D-ribosyl)imidazole-4-carboxamido]succinate = 5-amino-1-(5-phospho-beta-D-ribosyl)imidazole-4-carboxamide + fumarate [RHEA:23920]
  N(6)-(1,2-dicarboxyethyl)-AMP = fumarate + AMP [RHEA:16853]
